Cysteine biosynthesis in Globicatella sanguinis UMB0514

Genome GCF_002847845.2 (Bacilli); 2 of 8 orthologous groups present.

- CysE, Serine acetyltransferase (COG1045; EC 2.3.1.30): CYJ72_RS01720 (WP_101814076.1, 188 aa)
- CysK, Cysteine synthase (COG0031; EC 2.5.1.47): CYJ72_RS01725 (WP_066125874.1, 302 aa)
Not found in this genome: CysN (COG2895), MET3 (COG2046), CysC (COG0529), CysH (COG0175), CysJ (COG0369), CysI (COG0155)
